Organism: Mucor plumbeus. Proteins placed by automatic annotation (unreviewed entries).

Sub-pathway: L-valine from pyruvate
Step 1 of 4: acetolactate synthase (EC 2.2.1.6). Genes: INT46_004714 (A0A8H7RKQ2)
  2 pyruvate + H(+) = (2S)-2-acetolactate + CO2 [RHEA:25249]
Step 3 of 4: dihydroxy-acid dehydratase (EC 4.2.1.9). Genes: INT46_006214 (A0A8H7QGG1)
  (2R)-2,3-dihydroxy-3-methylbutanoate = 3-methyl-2-oxobutanoate + H2O [RHEA:24809]
  (2R,3R)-2,3-dihydroxy-3-methylpentanoate = (S)-3-methyl-2-oxopentanoate + H2O [RHEA:27694]
Step 3 of 4: dihydroxy-acid dehydratase (EC 4.2.1.9). Genes: INT46_004015 (A0A8H7QY76)
  (2R,3R)-2,3-dihydroxy-3-methylpentanoate = (S)-3-methyl-2-oxopentanoate + H2O [RHEA:27694]
  (2R)-2,3-dihydroxy-3-methylbutanoate = 3-methyl-2-oxobutanoate + H2O [RHEA:24809]

Not placed at a step:
Other members. Genes: INT46_008655 (A0A8H7RAK0), INT46_004729 (A0A8H7RKR2), INT46_011417 (A0A8H7V9E3), INT46_000363 (A0A8H7VE71)

Pathway: L-valine biosynthesis (amino-acid biosynthesis) in Mucor plumbeus.
